A KEGG organism pathway
Organism: Escherichia sp. E4742 (Prokaryotes > Bacteria > Enterobacteria > Escherichia)
Derived from the reference map by orthology, which does not show that the pathway is active here.

## Reactions
  O-1-Alk-1-enyl-2-acyl-sn-glycero-3-phosphoethanolamine => 1-(1-Alkenyl)-sn-glycero-3-phosphoethanolamine. O-1-Alk-1-enyl-2-acyl-sn-glycero-3-phosphoethanolamine + H2O <=> 1-(1-Alkenyl)-sn-glycero-3-phosphoethanolamine + Carboxylate (R07379, EC 3.1.1.4). Catalysed by phospholipase A1/A2: pldA (FEM44_09555).
  1-Radyl-2-acyl-sn-glycero-3-phosphocholine => 1-Organyl-2-lyso-sn-glycero-3-phosphocholine. 1-Radyl-2-acyl-sn-glycero-3-phosphocholine + H2O <=> 1-Organyl-2-lyso-sn-glycero-3-phosphocholine + Carboxylate (R07387, EC 3.1.1.4). Catalysed by phospholipase A1/A2: pldA.

This pathway is Ether lipid metabolism - Escherichia sp. E4742.
KEGG pathway esz00565
Class: Metabolism > Lipid metabolism
